# Monobactam biosynthesis - Pseudoalteromonas xiamenensis
KEGG pathway pxi00261
Organism: Pseudoalteromonas xiamenensis (Prokaryotes > Bacteria > other Gammaproteobacteria > Pseudoalteromonas)
Derived from the reference map by orthology, which does not show that the pathway is active here.
Class: Metabolism > Biosynthesis of other secondary metabolites

Monobactams are beta-lactam antibiotics containing a monocyclic beta-lactam nucleus, which is structurally different from penicillin and cephalosporin core structures with another fused ring. This diagram shows biosynthesis of nocardicin A, a naturally occurring monobactam, via the pentapeptide formed by condensation of L-4-hydroxyphenylglycine (L-pHPG), L-arginine and L-serine. Other naturally occurring monobactams are also shown but the biosynthetic pathway is not yet fully characterized. Sulfazecin and other 3-aminomonobactamic acid derivatives are derived from serine or threonine, and tabtoxinine-beta-lactam is a phytotoxin. Aztreonam, a synthetic monobactam originally isolated as SQ 26,180 from Chromobacterium violaceum, is the first clinically used monobactam.

Reactions:
L-Aspartate => 4-Phospho-L-aspartate. ATP + L-Aspartate <=> ADP + 4-Phospho-L-aspartate (R00480, EC 2.7.2.4). Catalysed by bifunctional aspartokinase / homoserine dehydrogenase 1: thrA (J5O05_13555).
Sulfate => Adenylyl sulfate. ATP + Sulfate <=> Diphosphate + Adenylyl sulfate (R00529, EC 2.7.7.4). Catalysed by sulfate adenylyltransferase subunit 1: cysN (J5O05_11680); sulfate adenylyltransferase subunit 2: cysD (J5O05_11685).
Pyruvate + L-Aspartate 4-semialdehyde => (2S,4S)-4-Hydroxy-2,3,4,5-tetrahydrodipicolinate. L-Aspartate 4-semialdehyde + Pyruvate <=> (2S,4S)-4-Hydroxy-2,3,4,5-tetrahydrodipicolinate + H2O (R10147, EC 4.3.3.7). Catalysed by 4-hydroxy-tetrahydrodipicolinate synthase: dapA (J5O05_19990).
(2S,4S)-4-Hydroxy-2,3,4,5-tetrahydrodipicolinate => 2,3,4,5-Tetrahydrodipicolinate. 2,3,4,5-Tetrahydrodipicolinate + NAD+ + H2O <=> (2S,4S)-4-Hydroxy-2,3,4,5-tetrahydrodipicolinate + NADH + H+ (R04198, EC 1.17.1.8). Catalysed by 4-hydroxy-tetrahydrodipicolinate reductase: dapB (J5O05_02585).
(2S,4S)-4-Hydroxy-2,3,4,5-tetrahydrodipicolinate => 2,3,4,5-Tetrahydrodipicolinate. 2,3,4,5-Tetrahydrodipicolinate + NADP+ + H2O <=> (2S,4S)-4-Hydroxy-2,3,4,5-tetrahydrodipicolinate + NADPH + H+ (R04199, EC 1.17.1.8). Catalysed by 4-hydroxy-tetrahydrodipicolinate reductase: dapB.

Other genes on the map:
J5O05_03685: aspartate-semialdehyde dehydrogenase [K00133; EC 1.2.1.11]
asd (J5O05_20485): aspartate-semialdehyde dehydrogenase [K00133; EC 1.2.1.11]
